MapMan bin: RNA processing > mRNA silencing > miRNA pathway > DCL1-HYL1 miRNA biogenesis complex > component TOUGH
Species: Digitaria exilis
Database: MapMan bin assignment (PLAZA 5.0)
Identifier: 16.9.2.1.4
Parent bin: RNA processing > mRNA silencing > miRNA pathway > DCL1-HYL1 miRNA biogenesis complex

Genes assigned to this bin (2):
- Dexi4A01G0013300
- Dexi4B01G0013390
